Pathway: Pentose phosphate pathway - Brachyspira hampsonii
KEGG pathway bhp00030
Organism: Brachyspira hampsonii (Prokaryotes > Bacteria > Spirochaetota > Brachyspira)
Projected from a reference pathway through KEGG orthologs, so not all of it need apply to this organism.
Class: Metabolism > Carbohydrate metabolism

[Pentose phosphate pathway, non-oxidative phase, fructose-6P => ribose-5P (module M00007, complete in this genome)]
(1) D-Fructose 6-phosphate + D-Glyceraldehyde 3-phosphate <=> D-Erythrose 4-phosphate + D-Xylulose 5-phosphate (R01067, EC 2.2.1.1). Catalysed by transketolase: BHAMNSH16_12550, BHAMNSH16_12555.
(2) D-Erythrose 4-phosphate + D-Fructose 6-phosphate <=> Sedoheptulose 7-phosphate + D-Glyceraldehyde 3-phosphate. Sedoheptulose 7-phosphate + D-Glyceraldehyde 3-phosphate <=> D-Erythrose 4-phosphate + D-Fructose 6-phosphate (R08575, EC 2.2.1.2). Catalysed by transaldolase: BHAMNSH16_08260.
(3) Sedoheptulose 7-phosphate + D-Glyceraldehyde 3-phosphate <=> D-Ribose 5-phosphate + D-Xylulose 5-phosphate (R01641, EC 2.2.1.1). Catalysed by transketolase: BHAMNSH16_12550, BHAMNSH16_12555.
(4) D-Xylulose 5-phosphate <=> D-Ribulose 5-phosphate. D-Ribulose 5-phosphate <=> D-Xylulose 5-phosphate (R01529, EC 5.1.3.1). Catalysed by ribulose-phosphate 3-epimerase: BHAMNSH16_12145.
(5) D-Ribulose 5-phosphate <=> D-Ribose 5-phosphate. Reaction R01056. No gene is listed for this step.

[Pentose phosphate pathway (Pentose phosphate cycle) (module M00004, partly present)]
(1) beta-D-Glucose 6-phosphate => D-Glucono-1,5-lactone 6-phosphate. Reaction R02736 or R10907. No gene is listed for this step.
(2) D-Glucono-1,5-lactone 6-phosphate => 6-Phospho-D-gluconate. Reaction R02035. No gene is listed for this step.
(3) 6-Phospho-D-gluconate => D-Ribulose 5-phosphate. Reaction R01528 or R10221. No gene is listed for this step.
(4) D-Ribulose 5-phosphate <=> D-Xylulose 5-phosphate. Reaction R01529 (BHAMNSH16_12145), as in step 4 of module M00007.
(5) From the product of step 3: D-Ribulose 5-phosphate <=> D-Ribose 5-phosphate. Reaction R01056. No gene is listed for this step.
(6) D-Ribose 5-phosphate + D-Xylulose 5-phosphate <=> Sedoheptulose 7-phosphate + D-Glyceraldehyde 3-phosphate. Reaction R01641 (BHAMNSH16_12550, BHAMNSH16_12555), as in step 3 of module M00007.
(7) Sedoheptulose 7-phosphate + D-Glyceraldehyde 3-phosphate <=> D-Erythrose 4-phosphate + D-Fructose 6-phosphate. Reaction R08575 (BHAMNSH16_08260), as in step 2 of module M00007.
(8) D-Erythrose 4-phosphate + D-Xylulose 5-phosphate <=> D-Fructose 6-phosphate + D-Glyceraldehyde 3-phosphate. Reaction R01067 (BHAMNSH16_12550, BHAMNSH16_12555), as in step 1 of module M00007.
(9) D-Fructose 6-phosphate <=> alpha-D-Glucose 6-phosphate. alpha-D-Glucose 6-phosphate <=> D-Fructose 6-phosphate (R13199, EC 5.3.1.9). Catalysed by glucose-6-phosphate isomerase: BHAMNSH16_03710.
(10) alpha-D-Glucose 6-phosphate <=> beta-D-Glucose 6-phosphate (R02739, EC 5.3.1.9). Catalysed by glucose-6-phosphate isomerase: BHAMNSH16_03710.

[Formaldehyde assimilation, ribulose monophosphate pathway (module M00345, partly present)]
(1) D-Ribulose 5-phosphate + Formaldehyde <=> D-arabino-Hex-3-ulose 6-phosphate. Reaction R05338. No gene is listed for this step.
(2) D-arabino-Hex-3-ulose 6-phosphate <=> D-Fructose 6-phosphate. Reaction R05339. No gene is listed for this step.
(3) D-Fructose 6-phosphate => D-Fructose 1,6-bisphosphate. ATP + D-Fructose 6-phosphate <=> ADP + D-Fructose 1,6-bisphosphate (R00756, EC 2.7.1.11). Catalysed by 6-phosphofructokinase 1: BHAMNSH16_10640.
(4) D-Fructose 1,6-bisphosphate <=> D-Glyceraldehyde 3-phosphate. D-Fructose 1,6-bisphosphate <=> Glycerone phosphate + D-Glyceraldehyde 3-phosphate (R01068, EC 4.1.2.13). Catalysed by fructose-bisphosphate aldolase, class II: BHAMNSH16_13040.

[Further reactions]
* 2-Dehydro-3-deoxy-6-phospho-D-gluconate <=> D-Glyceraldehyde 3-phosphate + Pyruvate (R05605, EC 4.1.2.14). Catalysed by 2-dehydro-3-deoxyphosphogluconate aldolase / (4S)-4-hydroxy-2-oxoglutarate aldolase: BHAMNSH16_04920.
* D-Ribose 5-phosphate <=> 5-Phospho-alpha-D-ribose 1-diphosphate. ATP + D-Ribose 5-phosphate <=> AMP + 5-Phospho-alpha-D-ribose 1-diphosphate (R01049, EC 2.7.6.1). Catalysed by ribose-phosphate pyrophosphokinase: BHAMNSH16_10820.
* 2-Dehydro-3-deoxy-D-gluconate => 2-Dehydro-3-deoxy-6-phospho-D-gluconate. ATP + 2-Dehydro-3-deoxy-D-gluconate <=> ADP + 2-Dehydro-3-deoxy-6-phospho-D-gluconate (R01541, EC 2.7.1.45). Catalysed by 2-dehydro-3-deoxygluconokinase: BHAMNSH16_00845.
* D-Fructose 1,6-bisphosphate => D-Fructose 6-phosphate. D-Fructose 1,6-bisphosphate + H2O <=> D-Fructose 6-phosphate + Orthophosphate (R00762, EC 3.1.3.11). Catalysed by fructose-1,6-bisphosphatase III: BHAMNSH16_06755.
* alpha-D-Glucose 6-phosphate <=> beta-D-Fructose 6-phosphate (R02740, EC 5.3.1.9). Catalysed by glucose-6-phosphate isomerase: BHAMNSH16_03710.
* D-Ribose <=> D-Ribose 5-phosphate. ATP + D-Ribose <=> ADP + D-Ribose 5-phosphate (R01051, EC 2.7.1.15). Catalysed by ribokinase: BHAMNSH16_04560.
* alpha-D-Ribose 1-phosphate <=> D-Ribose 5-phosphate (R01057, EC 5.4.2.2, 5.4.2.7). Catalysed by phosphoglucomutase: BHAMNSH16_04685; phosphopentomutase: BHAMNSH16_04285.
* 2-Deoxy-D-ribose 1-phosphate <=> 2-Deoxy-D-ribose 5-phosphate (R02749, EC 5.4.2.7). Catalysed by phosphopentomutase: BHAMNSH16_04285.
* 2-Deoxy-D-ribose 5-phosphate <=> D-Glyceraldehyde 3-phosphate. 2-Deoxy-D-ribose 5-phosphate <=> D-Glyceraldehyde 3-phosphate + Acetaldehyde (R01066, EC 4.1.2.4). Catalysed by deoxyribose-phosphate aldolase: BHAMNSH16_05865.
* Deoxyribose <=> 2-Deoxy-D-ribose 5-phosphate. 2-Deoxy-D-ribose 5-phosphate + ADP <=> Deoxyribose + ATP (R02750, EC 2.7.1.15). Catalysed by ribokinase: BHAMNSH16_04560.

[Other genes on the map]
* BHAMNSH16_03245: ribose 5-phosphate isomerase

[Modules complete in this genome]
* Glucuronate degradation, glucuronate => pyruvate + glyceraldehyde-3P (M00061)
* PRPP biosynthesis, ribose-5P => PRPP (M00005)
* Pentose phosphate pathway, non-oxidative phase, fructose-6P => ribose-5P (M00007)
